Gut microbiome atlas model msp_0257: Folate biosynthesis
Organism: unclassified Prevotella (metagenomic species pangenome msp_0257)
12 reactions.
The model file names no subsystems; reactions are grouped by the subsystem or pathway that their identifiers have in BiGG, VMH, KEGG or MetaCyc, so a group may be only a fragment of its pathway.

reaction | equation | compartment | EC | gene rule | PMID
rxn00302: GTP 7,8-8,9-dihydrolase | H2O + GTP → Formamidopyrimidine nucleoside triphosphate | cytosol | 3.5.4.16 | - | -
rxn03419: Formamidopyrimidine nucleoside triphosphate 7,8-8,9-dihydrolase | H2O + Formamidopyrimidine nucleoside triphosphate ⇌ Formate + H+ + 2,5-Diaminopyrimidine nucleoside triphosphate | cytosol | 3.5.4.16 | - | -
rxn03421: GTP 7,8-8,9-dihydrolase | 2,5-Diaminopyrimidine nucleoside triphosphate ⇌ 2,5-Diamino-6-(5'-triphosphoryl-3',4'-trihydroxy-2'-oxopentyl)- amino-4-oxopyrimidine | cytosol | 3.5.4.16, 6.-.-.- | - | -
rxn03174: 2-Amino-4-hydroxy-6-(erythro-1,2,3-trihydroxypropyl) | 2,5-Diamino-6-(5'-triphosphoryl-3',4'-trihydroxy-2'-oxopentyl)- amino-4-oxopyrimidine → H2O + 7,8-Dihydroneopterin 3'-triphosphate | cytosol | 3.5.4.16 | - | -
rxn02986: 2-Amino-4-hydroxy-6-(erythro-1,2,3-trihydroxypropyl) | 7,8-Dihydroneopterin 3'-triphosphate ⇌ H+ + Triphosphate + 6-Pyruvoyltetrahydropterin | cytosol | 4.2.3.12 | - | -
rxn03167: 2-Amino-4-hydroxy-6-(erythro-1,2,3-trihydroxypropyl) | 3 H2O + 7,8-Dihydroneopterin 3'-triphosphate → 3 Phosphate + 3 H+ + Dihydroneopterin | cytosol | 3.1.3.1 | - | -
rxn02504: 2-Amino-4-hydroxy-6-(D-erythro-1,2,3-trihydroxypropyl)-7,8- | Dihydroneopterin ⇌ Glycolaldehyde + 6-hydroxymethyl dihydropterin | cytosol | 4.1.2.25 | - | -
rxn02200: 2-Amino-4-hydroxy-6-hydroxymethyl-7,8-dihydropteridine:4- | ABEE + 6-hydroxymethyl dihydropterin → H2O + Dihydropteroate | cytosol | 2.5.1.15 | - | -
rxn01603: 7,8-dihydropteroate:L-glutamate ligase (ADP-forming) | ATP + L-Glutamate + Dihydropteroate → ADP + Phosphate + H+ + Dihydrofolate | cytosol | 6.3.2.12, 6.3.2.17 | - | -
rxn02503: ATP:2-amino-4-hydroxy-6-hydroxymethyl-7,8-dihydropteridine | ATP + 6-hydroxymethyl dihydropterin → AMP + 2-Amino-4-hydroxy-6-hydroxymethyl-7-8-dihydropteridinediphosphate | cytosol | 2.7.6.3 | - | -
rxn02201: 2-Amino-4-hydroxy-6-hydroxymethyl-7,8-dihydropteridine- | ABEE + 2-Amino-4-hydroxy-6-hydroxymethyl-7-8-dihydropteridinediphosphate → PPi + Dihydropteroate | cytosol | 2.5.1.15 | - | -
rxn00689: Tetrahydrofolate:L-glutamate gamma-ligase (ADP-forming) | ATP + L-Glutamate + Tetrahydrofolate → ADP + Phosphate + H+ + THF-L-glutamate | cytosol | 6.3.2.17 | - | -